# Purine metabolism - Basfia succiniciproducens
KEGG pathway bsun00230
Organism: Basfia succiniciproducens (Prokaryotes > Bacteria > other Gammaproteobacteria > Basfia)
Projected from a reference pathway through KEGG orthologs, so not all of it need apply to this organism.
Class: Metabolism > Nucleotide metabolism

[De novo purine biosynthesis, PRPP + glutamine => IMP (module M00048, complete in this genome)]
1) 5-Phospho-alpha-D-ribose 1-diphosphate + L-Glutamine => 5-Phosphoribosylamine. 5-Phosphoribosylamine + Diphosphate + L-Glutamate <=> L-Glutamine + 5-Phospho-alpha-D-ribose 1-diphosphate + H2O (R01072, EC 2.4.2.14). Catalysed by amidophosphoribosyltransferase: A4G13_02750.
2) 5-Phosphoribosylamine => 5'-Phosphoribosylglycinamide. ATP + 5-Phosphoribosylamine + Glycine <=> ADP + Orthophosphate + 5'-Phosphoribosylglycinamide (R04144, EC 6.3.4.13). Catalysed by phosphoribosylamine---glycine ligase: A4G13_04115.
3) 5'-Phosphoribosylglycinamide => 5'-Phosphoribosyl-N-formylglycinamide. 10-Formyltetrahydrofolate + 5'-Phosphoribosylglycinamide <=> Tetrahydrofolate + 5'-Phosphoribosyl-N-formylglycinamide (R04325, EC 2.1.2.2). Catalysed by phosphoribosylglycinamide formyltransferase 1: A4G13_01000.
4) 5'-Phosphoribosyl-N-formylglycinamide => 2-(Formamido)-N1-(5'-phosphoribosyl)acetamidine. ATP + 5'-Phosphoribosyl-N-formylglycinamide + L-Glutamine + H2O <=> ADP + Orthophosphate + 2-(Formamido)-N1-(5'-phosphoribosyl)acetamidine + L-Glutamate (R04463, EC 6.3.5.3). Catalysed by phosphoribosylformylglycinamidine synthase: A4G13_06560.
5) 2-(Formamido)-N1-(5'-phosphoribosyl)acetamidine => Aminoimidazole ribotide. ATP + 2-(Formamido)-N1-(5'-phosphoribosyl)acetamidine <=> ADP + Orthophosphate + Aminoimidazole ribotide (R04208, EC 6.3.3.1). Catalysed by phosphoribosylformylglycinamidine cyclo-ligase: A4G13_00995.
6) Aminoimidazole ribotide => 5-Carboxyamino-1-(5-phospho-D-ribosyl)imidazole. ATP + Aminoimidazole ribotide + HCO3- <=> ADP + Orthophosphate + 5-Carboxyamino-1-(5-phospho-D-ribosyl)imidazole (R07404, EC 6.3.4.18). Catalysed by 5-(carboxyamino)imidazole ribonucleotide synthase: A4G13_02935.
7) 5-Carboxyamino-1-(5-phospho-D-ribosyl)imidazole <=> 1-(5-Phospho-D-ribosyl)-5-amino-4-imidazolecarboxylate (R07405, EC 5.4.99.18). Catalysed by 5-(carboxyamino)imidazole ribonucleotide mutase: A4G13_02940.
8) 1-(5-Phospho-D-ribosyl)-5-amino-4-imidazolecarboxylate <=> 1-(5'-Phosphoribosyl)-5-amino-4-(N-succinocarboxamide)-imidazole. ATP + 1-(5-Phospho-D-ribosyl)-5-amino-4-imidazolecarboxylate + L-Aspartate <=> ADP + Orthophosphate + 1-(5'-Phosphoribosyl)-5-amino-4-(N-succinocarboxamide)-imidazole (R04591, EC 6.3.2.6). Catalysed by phosphoribosylaminoimidazole-succinocarboxamide synthase: A4G13_04880.
9) 1-(5'-Phosphoribosyl)-5-amino-4-(N-succinocarboxamide)-imidazole <=> 1-(5'-Phosphoribosyl)-5-amino-4-imidazolecarboxamide. 1-(5'-Phosphoribosyl)-5-amino-4-(N-succinocarboxamide)-imidazole <=> Fumarate + 1-(5'-Phosphoribosyl)-5-amino-4-imidazolecarboxamide (R04559, EC 4.3.2.2). Catalysed by adenylosuccinate lyase: A4G13_09915.
10) 1-(5'-Phosphoribosyl)-5-amino-4-imidazolecarboxamide => 1-(5'-Phosphoribosyl)-5-formamido-4-imidazolecarboxamide. 10-Formyltetrahydrofolate + 1-(5'-Phosphoribosyl)-5-amino-4-imidazolecarboxamide <=> Tetrahydrofolate + 1-(5'-Phosphoribosyl)-5-formamido-4-imidazolecarboxamide (R04560, EC 2.1.2.3). Catalysed by phosphoribosylaminoimidazolecarboxamide formyltransferase / IMP cyclohydrolase: A4G13_04120.
11) 1-(5'-Phosphoribosyl)-5-formamido-4-imidazolecarboxamide <=> IMP. IMP + H2O <=> 1-(5'-Phosphoribosyl)-5-formamido-4-imidazolecarboxamide (R01127, EC 3.5.4.10). Catalysed by phosphoribosylaminoimidazolecarboxamide formyltransferase / IMP cyclohydrolase: A4G13_04120.

[Guanine ribonucleotide biosynthesis, IMP => GDP,GTP (module M00050, complete in this genome)]
1) IMP => Xanthosine 5'-phosphate. IMP + NAD+ + H2O <=> Xanthosine 5'-phosphate + NADH + H+ (R01130, EC 1.1.1.205). Catalysed by IMP dehydrogenase: A4G13_01675.
2) Xanthosine 5'-phosphate => GMP. ATP + Xanthosine 5'-phosphate + Ammonia <=> AMP + Diphosphate + GMP (R01230, EC 6.3.5.2). Catalysed by GMP synthase (glutamine-hydrolysing): A4G13_01665. Alternatively: ATP + Xanthosine 5'-phosphate + L-Glutamine + H2O <=> AMP + Diphosphate + GMP + L-Glutamate (R01231, EC 6.3.5.2). Catalysed by GMP synthase (glutamine-hydrolysing): A4G13_01665.
3) GMP <=> GDP. ATP + GMP <=> ADP + GDP (R00332, EC 2.7.4.8). Catalysed by guanylate kinase: A4G13_06020.
4) GDP <=> GTP. ATP + GDP <=> ADP + GTP (R00330, EC 2.7.4.6). Catalysed by nucleoside-diphosphate kinase: A4G13_01160.

[Adenine ribonucleotide biosynthesis, IMP => ADP,ATP (module M00049, complete in this genome)]
1) IMP => N6-(1,2-Dicarboxyethyl)-AMP. GTP + IMP + L-Aspartate <=> GDP + Orthophosphate + N6-(1,2-Dicarboxyethyl)-AMP (R01135, EC 6.3.4.4). Catalysed by adenylosuccinate synthase: A4G13_05545.
2) N6-(1,2-Dicarboxyethyl)-AMP => AMP. N6-(1,2-Dicarboxyethyl)-AMP <=> Fumarate + AMP (R01083, EC 4.3.2.2). Catalysed by adenylosuccinate lyase: A4G13_09915.
3) AMP <=> ADP. ATP + AMP <=> 2 ADP (R00127, EC 2.7.4.3). Catalysed by adenylate kinase: A4G13_01765.
4) ADP <=> ATP. ATP + NDP <=> ADP + Nucleoside triphosphate (R00331, EC 2.7.4.6). Catalysed by nucleoside-diphosphate kinase: A4G13_01160.

[Deoxyribonucleotide biosynthesis, ADP/GDP/CDP/UDP => dATP/dGTP/dCTP/dUTP (module M00053, complete in this genome)]
1) ADP => dADP. dADP + Thioredoxin disulfide + H2O <=> Thioredoxin + ADP (R02017, EC 1.17.4.1). Catalysed by ribonucleoside-diphosphate reductase alpha chain: A4G13_02705; ribonucleoside-diphosphate reductase beta chain: A4G13_02610.
2) dADP <=> dATP. ATP + dADP <=> ADP + dATP (R01137, EC 2.7.4.6). Catalysed by nucleoside-diphosphate kinase: A4G13_01160.
3) New starting compound: GDP => dGDP. dGDP + Thioredoxin disulfide + H2O <=> GDP + Thioredoxin (R02019, EC 1.17.4.1). Catalysed by ribonucleoside-diphosphate reductase alpha chain: A4G13_02705; ribonucleoside-diphosphate reductase beta chain: A4G13_02610.
4) dGDP <=> dGTP. ATP + dGDP <=> ADP + dGTP (R01857, EC 2.7.4.6). Catalysed by nucleoside-diphosphate kinase: A4G13_01160.
5) New starting compound: CDP => dCDP. dCDP + Thioredoxin disulfide + H2O <=> Thioredoxin + CDP (R02024, EC 1.17.4.1). Catalysed by ribonucleoside-diphosphate reductase alpha chain: A4G13_02705; ribonucleoside-diphosphate reductase beta chain: A4G13_02610.
6) dCDP => dCTP. ATP + dCDP <=> ADP + dCTP (R02326, EC 2.7.4.6). Catalysed by nucleoside-diphosphate kinase: A4G13_01160.
7) New starting compound: UDP => dUDP. dUDP + Thioredoxin disulfide + H2O <=> Thioredoxin + UDP (R02018, EC 1.17.4.1). Catalysed by ribonucleoside-diphosphate reductase alpha chain: A4G13_02705; ribonucleoside-diphosphate reductase beta chain: A4G13_02610.
8) dUDP => dUTP. ATP + dUDP <=> ADP + dUTP (R02331, EC 2.7.4.6). Catalysed by nucleoside-diphosphate kinase: A4G13_01160.

[Adenine ribonucleotide degradation, AMP => Urate (module M00958, partly present)]
1) AMP => IMP. Reaction R00181. No gene is listed for this step.
2) IMP => Inosine. IMP + H2O <=> Inosine + Orthophosphate (R01126, EC 3.1.3.5). Catalysed by 5'/3'-nucleotidase: A4G13_08290.
3) From the substrate of step 1: AMP => Adenosine. AMP + H2O <=> Adenosine + Orthophosphate (R00183, EC 3.1.3.5). Catalysed by 5'/3'-nucleotidase: A4G13_08290.
4) Adenosine => Inosine. Adenosine + H2O <=> Inosine + Ammonia (R01560, EC 3.5.4.4). Catalysed by purine-nucleoside/S-methyl-5'-thioadenosine phosphorylase / adenosine deaminase: A4G13_06495.
5) Inosine <=> Hypoxanthine. Inosine + Orthophosphate <=> Hypoxanthine + alpha-D-Ribose 1-phosphate (R01863, EC 2.4.2.1). Catalysed by purine-nucleoside phosphorylase: A4G13_06805; purine-nucleoside/S-methyl-5'-thioadenosine phosphorylase / adenosine deaminase: A4G13_06495.
6) Hypoxanthine => Xanthine. Reaction R01768 or R01769. No gene is listed for this step.
7) Xanthine => Urate. Reaction R02103 or R02107. No gene is listed for this step.

[Guanine ribonucleotide degradation, GMP => Urate (module M00959, partly present)]
1) GMP => Guanosine. GMP + H2O <=> Guanosine + Orthophosphate (R01227, EC 3.1.3.5). Catalysed by 5'/3'-nucleotidase: A4G13_08290.
2) Guanosine <=> Guanine. Guanosine + Orthophosphate <=> Guanine + alpha-D-Ribose 1-phosphate (R02147, EC 2.4.2.1). Catalysed by purine-nucleoside phosphorylase: A4G13_06805; purine-nucleoside/S-methyl-5'-thioadenosine phosphorylase / adenosine deaminase: A4G13_06495.
3) Guanine => Xanthine. Reaction R01676. No gene is listed for this step.
4) Xanthine => Urate. Reaction R02103 or R02107. No gene is listed for this step.

[Further reactions]
D-Ribose 5-phosphate => 5-Phospho-alpha-D-ribose 1-diphosphate. ATP + D-Ribose 5-phosphate <=> AMP + 5-Phospho-alpha-D-ribose 1-diphosphate (R01049, EC 2.7.6.1). Catalysed by ribose-phosphate pyrophosphokinase: A4G13_05145.
1-(5'-Phosphoribosyl)-5-amino-4-imidazolecarboxamide <=> 5-Amino-4-imidazolecarboxyamide. 1-(5'-Phosphoribosyl)-5-amino-4-imidazolecarboxamide + Diphosphate <=> 5-Amino-4-imidazolecarboxyamide + 5-Phospho-alpha-D-ribose 1-diphosphate (R04378, EC 2.4.2.7). Catalysed by adenine phosphoribosyltransferase: A4G13_02135.
AMP => Adenine. AMP + H2O <=> Adenine + D-Ribose 5-phosphate (R00182, EC 3.2.2.4). Catalysed by pyrimidine/purine-5'-nucleotide nucleosidase: A4G13_03135.
Hypoxanthine => IMP. IMP + Diphosphate <=> Hypoxanthine + 5-Phospho-alpha-D-ribose 1-diphosphate (R01132, EC 2.4.2.8). Catalysed by hypoxanthine phosphoribosyltransferase: A4G13_01225.
Adenine <=> Deoxyadenosine. Deoxyadenosine + Orthophosphate <=> Adenine + 2-Deoxy-D-ribose 1-phosphate (R02557, EC 2.4.2.1). Catalysed by purine-nucleoside phosphorylase: A4G13_06805.
dAMP <=> dADP. ATP + dAMP <=> ADP + dADP (R01547, EC 2.7.4.3). Catalysed by adenylate kinase: A4G13_01765.
dAMP <=> Deoxyadenosine. dAMP + H2O <=> Deoxyadenosine + Orthophosphate (R02088, EC 3.1.3.5). Catalysed by 5'/3'-nucleotidase: A4G13_08290.
Deoxyinosine <=> Hypoxanthine. Deoxyinosine + Orthophosphate <=> Hypoxanthine + 2-Deoxy-D-ribose 1-phosphate (R02748, EC 2.4.2.1). Catalysed by purine-nucleoside phosphorylase: A4G13_06805.
AMP <=> Adenine. AMP + Diphosphate <=> Adenine + 5-Phospho-alpha-D-ribose 1-diphosphate (R00190, EC 2.4.2.7). Catalysed by adenine phosphoribosyltransferase: A4G13_02135.
Adenosine <=> Adenine. Adenosine + Orthophosphate <=> Adenine + alpha-D-Ribose 1-phosphate (R01561, EC 2.4.2.1). Catalysed by purine-nucleoside phosphorylase: A4G13_06805; purine-nucleoside/S-methyl-5'-thioadenosine phosphorylase / adenosine deaminase: A4G13_06495.
Xanthine => Xanthosine 5'-phosphate. Xanthosine 5'-phosphate + Diphosphate <=> Xanthine + 5-Phospho-alpha-D-ribose 1-diphosphate (R02142, EC 2.4.2.22, 2.4.2.8). Catalysed by hypoxanthine phosphoribosyltransferase: A4G13_01225; xanthine phosphoribosyltransferase: A4G13_07645.
Xanthosine 5'-phosphate => Xanthosine. Xanthosine 5'-phosphate + H2O <=> Xanthosine + Orthophosphate (R02719, EC 3.1.3.5). Catalysed by 5'/3'-nucleotidase: A4G13_08290.
Xanthosine <=> Xanthine. Xanthosine + Orthophosphate <=> Xanthine + alpha-D-Ribose 1-phosphate (R02297, EC 2.4.2.1). Catalysed by purine-nucleoside phosphorylase: A4G13_06805.
P1,P4-Bis(5'-adenosyl)tetraphosphate => ADP. P1,P4-Bis(5'-adenosyl)tetraphosphate + H2O <=> 2 ADP (R00125, EC 3.6.1.41). Catalysed by bis(5'-nucleosyl)-tetraphosphatase (symmetrical): A4G13_01020.
ATP => AMP. ATP + H2O <=> AMP + Diphosphate (R00087, EC 3.6.1.9). Catalysed by nucleoside triphosphate diphosphatase: A4G13_10170.
ATP => 3',5'-Cyclic AMP. ATP <=> 3',5'-Cyclic AMP + Diphosphate (R00089, EC 4.6.1.1). Catalysed by adenylate cyclase, class 1: A4G13_09825.
3',5'-Cyclic AMP => AMP. 3',5'-Cyclic AMP + H2O <=> AMP (R00191, EC 3.1.4.53). Catalysed by 3',5'-cyclic-AMP phosphodiesterase: A4G13_05800.
ATP => dATP. ATP + Formate <=> dATP + CO2 + H2O (R11634, EC 1.1.98.6). Catalysed by ribonucleoside-triphosphate reductase (formate): A4G13_01030.
Guanine => GMP. GMP + Diphosphate <=> Guanine + 5-Phospho-alpha-D-ribose 1-diphosphate (R01229, EC 2.4.2.22, 2.4.2.8). Catalysed by hypoxanthine phosphoribosyltransferase: A4G13_01225; xanthine phosphoribosyltransferase: A4G13_07645.
dGTP => dGMP. dGTP + H2O <=> dGMP + Diphosphate (R01855, EC 3.6.1.-). Catalysed by XTP/dITP diphosphohydrolase: A4G13_06060.
dGMP <=> Deoxyguanosine. dGMP + H2O <=> Deoxyguanosine + Orthophosphate (R01968, EC 3.1.3.5). Catalysed by 5'/3'-nucleotidase: A4G13_08290.
dGMP <=> dGDP. ATP + dGMP <=> ADP + dGDP (R02090, EC 2.7.4.8). Catalysed by guanylate kinase: A4G13_06020.
N6-Succino-2-amino-2'-deoxyadenylate => dZMP. N6-Succino-2-amino-2'-deoxyadenylate <=> dZMP + Fumarate (R12851, EC 4.3.2.2). Catalysed by adenylosuccinate lyase: A4G13_09915.
dZMP => dZDP. dZMP + ATP <=> dZDP + ADP (R12852, EC 2.7.4.8). Catalysed by guanylate kinase: A4G13_06020.
dZDP => dZTP. dZDP + ATP <=> dZTP + ADP (R12853, EC 2.7.4.6). Catalysed by nucleoside-diphosphate kinase: A4G13_01160.
Deoxyguanosine <=> Guanine. Deoxyguanosine + Orthophosphate <=> Guanine + 2-Deoxy-D-ribose 1-phosphate (R01969, EC 2.4.2.1). Catalysed by purine-nucleoside phosphorylase: A4G13_06805.
dGTP => Deoxyguanosine. dGTP + H2O <=> Deoxyguanosine + Triphosphate (R01856, EC 3.1.5.1). Catalysed by dGTPase: A4G13_03970.
GTP => GMP. GTP + H2O <=> GMP + Diphosphate (R00426, EC 3.6.1.9). Catalysed by nucleoside triphosphate diphosphatase: A4G13_10170.
GTP => Guanosine 3'-diphosphate 5'-triphosphate. ATP + GTP <=> AMP + Guanosine 3'-diphosphate 5'-triphosphate (R00429, EC 2.7.6.5). Catalysed by GTP pyrophosphokinase: relA (A4G13_09660); GTP diphosphokinase / guanosine-3',5'-bis(diphosphate) 3'-diphosphatase: A4G13_06010.
Guanosine 3'-diphosphate 5'-triphosphate <=> Guanosine 3',5'-bis(diphosphate). Guanosine 3'-diphosphate 5'-triphosphate + H2O <=> Guanosine 3',5'-bis(diphosphate) + Orthophosphate (R03409, EC 3.6.1.11, 3.6.1.40). Catalysed by exopolyphosphatase / guanosine-5'-triphosphate,3'-diphosphate pyrophosphatase: A4G13_09875.
Guanosine 3',5'-bis(diphosphate) <=> GDP. Guanosine 3',5'-bis(diphosphate) + H2O <=> GDP + Diphosphate (R00336, EC 3.1.7.2). Catalysed by GTP diphosphokinase / guanosine-3',5'-bis(diphosphate) 3'-diphosphatase: A4G13_06010.
GTP => 3',5'-Cyclic GMP. GTP <=> 3',5'-Cyclic GMP + Diphosphate (R00434, EC 4.6.1.1). Catalysed by adenylate cyclase, class 1: A4G13_09825.
GTP => dGTP. GTP + Formate <=> dGTP + CO2 + H2O (R11633, EC 1.1.98.6). Catalysed by ribonucleoside-triphosphate reductase (formate): A4G13_01030.
IDP <=> ITP. ATP + IDP <=> ADP + ITP (R00722, EC 2.7.4.6). Catalysed by nucleoside-diphosphate kinase: A4G13_01160.
ITP => IMP. ITP + H2O <=> IMP + Diphosphate (R00720, EC 3.6.1.66). Catalysed by XTP/dITP diphosphohydrolase: A4G13_06060; nucleoside triphosphate diphosphatase: A4G13_10170.
ADP-ribose => D-Ribose 5-phosphate. ADP-ribose + H2O <=> AMP + D-Ribose 5-phosphate (R01054, EC 3.6.1.13, 3.6.1.-). Catalysed by ADP-ribose diphosphatase: nudF (A4G13_05805); ADP compounds hydrolase: A4G13_08915.
XTP => Xanthosine 5'-phosphate. XTP + H2O <=> Xanthosine 5'-phosphate + Diphosphate (R02720, EC 3.6.1.66). Catalysed by XTP/dITP diphosphohydrolase: A4G13_06060.
dIDP <=> dITP. ATP + dIDP <=> ADP + dITP (R03530, EC 2.7.4.6). Catalysed by nucleoside-diphosphate kinase: A4G13_01160.
dITP => 2'-Deoxyinosine 5'-phosphate. dITP + H2O <=> 2'-Deoxyinosine 5'-phosphate + Diphosphate (R03531, EC 3.6.1.66). Catalysed by XTP/dITP diphosphohydrolase: A4G13_06060.
2',3'-Cyclic AMP => 3'-AMP. 2',3'-Cyclic AMP + H2O <=> 3'-AMP (R03537, EC 3.1.4.16). Catalysed by 2',3'-cyclic-nucleotide 2'-phosphodiesterase / 3'-nucleotidase: A4G13_09120.
3'-AMP => Adenosine. 3'-AMP + H2O <=> Adenosine + Orthophosphate (R01562, EC 3.1.3.6). Catalysed by 2',3'-cyclic-nucleotide 2'-phosphodiesterase / 3'-nucleotidase: A4G13_09120; 5'/3'-nucleotidase: A4G13_08290.
2',3'-Cyclic GMP => Guanosine 3'-phosphate. 2',3'-Cyclic GMP + H2O <=> Guanosine 3'-phosphate (R05135, EC 3.1.4.16). Catalysed by 2',3'-cyclic-nucleotide 2'-phosphodiesterase / 3'-nucleotidase: A4G13_09120.
Guanosine 3'-phosphate => Guanosine. Guanosine 3'-phosphate + H2O <=> Guanosine + Orthophosphate (R02148, EC 3.1.3.6). Catalysed by 2',3'-cyclic-nucleotide 2'-phosphodiesterase / 3'-nucleotidase: A4G13_09120; 5'/3'-nucleotidase: A4G13_08290.
Sulfate => Adenylyl sulfate. ATP + Sulfate <=> Diphosphate + Adenylyl sulfate (R00529, EC 2.7.7.4). Catalysed by sulfate adenylyltransferase subunit 1: A4G13_03895; sulfate adenylyltransferase subunit 2: A4G13_03900.

[Modules complete in this genome]
De novo purine biosynthesis, PRPP + glutamine => IMP (M00048)
Adenine ribonucleotide biosynthesis, IMP => ADP,ATP (M00049)
Guanine ribonucleotide biosynthesis, IMP => GDP,GTP (M00050)
Deoxyribonucleotide biosynthesis, ADP/GDP/CDP/UDP => dATP/dGTP/dCTP/dUTP (M00053)
PRPP biosynthesis, ribose-5P => PRPP (M00005)
